Fatty acid degradation - Stygiolobus azoricus
KEGG pathway sazo00071
Organism: Stygiolobus azoricus (Prokaryotes > Archaea > Thermoproteota > Stygiolobus)
Projected from a reference pathway through KEGG orthologs, so not all of it need apply to this organism.
Class: Metabolism > Lipid metabolism

Reactions:
* 3-Oxohexanoyl-CoA <=> Butanoyl-CoA + Acetyl-CoA. Acetyl-CoA + Butanoyl-CoA <=> CoA + 3-Oxohexanoyl-CoA (R01177, EC 2.3.1.9). Catalysed by acetyl-CoA C-acetyltransferase: D1868_04860, D1868_07045, D1868_07050, D1868_10290.
* Acetoacetyl-CoA <=> Acetyl-CoA. 2 Acetyl-CoA <=> CoA + Acetoacetyl-CoA (R00238, EC 2.3.1.9). Catalysed by acetyl-CoA C-acetyltransferase: D1868_04860, D1868_07045, D1868_07050, D1868_10290.
* Hexadecanoic acid <=> Palmitoyl-CoA. ATP + Hexadecanoic acid + CoA <=> AMP + Palmitoyl-CoA + Diphosphate (R01280, EC 6.2.1.3). Catalysed by long-chain-fatty-acid---CoA ligase: D1868_02880.

Modules complete in this genome:
* beta-Oxidation, acyl-CoA synthesis (M00086)
